Organism: Prunus avium
Source: SweetcherryCyc enzyme list, placed on PMN pathways by enzyme name (computationally predicted pathway/genome database)

Steps:
1. UDP-α-D-glucose + trans-cinnamate => UDP + trans-cinnamoyl-β-D-glucoside (EC 2.4.1.177)
   enzyme: trans-cinnamate glucosyltransferase, encoded by PAV_SC0001126.1_G130.1.BR, PAV_SC0001126.1_G210.1.BR, PAV_SC0001126.1_G220.1.BR, PAV_SC0001126.1_G270.1.BR, PAV_SC0001126.1_G300.1.BR, PAV_SC0003903.1_G020.1.BR

Genes (6): PAV_SC0001126.1_G130.1.BR, PAV_SC0001126.1_G210.1.BR, PAV_SC0001126.1_G220.1.BR, PAV_SC0001126.1_G270.1.BR, PAV_SC0001126.1_G300.1.BR, PAV_SC0003903.1_G020.1.BR

Pathway name: cinnamate esters biosynthesis

Identifier: PWY-5968
Pathway class: Cinnamate Biosynthesis
Evidence in the reference record: computational

Summary (from the reference record of this pathway):
Fragaria x ananassa fruits accumulate cinnamoyl glucose esters during fruit ripening. These esters may be the precursors of the extensive secondary metabolites that contribute to aroma and flavor of the fully ripe fruits. These glucosides either serves as storage compounds, activated intermediates or as bioactive defense compounds [PMID 17323078]. In Vanilla planifolia cultures, the induction of UDP-glc;trans cinnamic acid glucosyl-transferase happens after 24 hours after being elicited with kinetin [PMID 16668858]. trans-cinnamoyl-β-D-glucoside is an intermediate in the chlorogenic acid biosynthesis of Ipomoea batatas [PMID 6231280].
